Chloroalkane and chloroalkene degradation - Serratia rubidaea
KEGG pathway srz00625
Organism: Serratia rubidaea (Prokaryotes > Bacteria > Enterobacteria > Serratia)
The steps and any description are KEGG's general ones. This genome's genes are matched to them by orthology.
Class: Metabolism > Xenobiotics biodegradation and metabolism

Reactions:
* Formaldehyde => Formate. Formaldehyde + NAD+ + H2O <=> Formate + NADH + H+ (R00604, EC 1.2.1.46). Catalysed by glutathione-independent formaldehyde dehydrogenase: AXX16_2841.
* trans-3-Chloro-2-propene-1-ol => trans-3-Chloroallyl aldehyde. trans-3-Chloro-2-propene-1-ol + NAD+ <=> trans-3-Chloroallyl aldehyde + NADH + H+ (R05233, EC 1.1.1.1). Catalysed by S-(hydroxymethyl)glutathione dehydrogenase / alcohol dehydrogenase: AXX16_3631; acetaldehyde dehydrogenase / alcohol dehydrogenase: AXX16_0496, AXX16_2677; alcohol dehydrogenase, propanol-preferring: AXX16_0930, AXX16_1282; alcohol dehydrogenase: AXX16_1664.
* cis-3-Chloro-2-propene-1-ol => cis-3-Chloroallyl aldehyde. cis-3-Chloro-2-propene-1-ol + NAD+ <=> cis-3-Chloroallyl aldehyde + NADH + H+ (R05234, EC 1.1.1.1). Catalysed by S-(hydroxymethyl)glutathione dehydrogenase / alcohol dehydrogenase: AXX16_3631; acetaldehyde dehydrogenase / alcohol dehydrogenase: AXX16_0496, AXX16_2677; alcohol dehydrogenase, propanol-preferring: AXX16_0930, AXX16_1282; alcohol dehydrogenase: AXX16_1664.
